Organism: Oryza glaberrima. PlantSEED functional roles with their genes and reactions; genes were assigned by protein similarity to curated Arabidopsis enzymes.

UDP-arabinose 4-epimerase (EC 5.1.3.5)
  genes: LOC127780864 (ORGLA07G0021500), LOC127782710 (ORGLA08G0012600)
  UDP-L-arabinose <=> UDP-xylose
UDP-sugar pyrophosphorylase (EC 2.7.7.64)
  genes: LOC127769954 (ORGLA04G0221900), LOC127777429 (ORGLA06G0220500), LOC127781950 (ORGLA08G0054100)
  UTP + H+ + beta-L-Arabinose 1-phosphate <=> PPi + UDP-L-ARABINOSE
  PPi + UDPgalacturonate <=> UTP + H+ + D-Galacturonate 1-phosphate
  UTP + H+ + 1-Phospho-alpha-D-glucuronate <=> PPi + UDPglucuronate
L-arabinokinase (EC 2.7.1.46)
  genes: LOC127763746 (ORGLA02G0032000), LOC127777192 (ORGLA06G0221700)
  ATP + alpha-L-Arabinose <=> ADP + H+ + beta-L-Arabinose 1-phosphate

PlantSEED subsystem: UDP-L-arabinose biosynthesis.
Class: Carbohydrates
MetaCyc pathways covered: UDP-β-L-arabinose biosynthesis I (from UDP-α-D-xylose); UDP-β-L-arabinose biosynthesis II (from β-L-arabinose)